Propanoate metabolism in Paraburkholderia fungorum
Subsystem of Paraburkholderia_fungorum_MAG_02_testmultiplegenomes (TheMEMOLab/SalmonMicrobialGenomeAtlas_SMGA), a genome-scale metabolic model of Paraburkholderia fungorum. It holds 8 reactions and 29 genes.

1. Acetoacetyl Coenzyme A:Acetate Coa-Transferase (AACOAT), EC 6.2.1.16
   Acetoacetate + ATP + CoA -> Acetoacetyl-CoA + AMP + Diphosphate  (cytosol)
   Genes: Paraburkholderia_fungorum_MAG_02__testmultiplegenomes.RAST.CDS.5891 or Paraburkholderia_fungorum_MAG_02__testmultiplegenomes.RAST.CDS.2070 or Paraburkholderia_fungorum_MAG_02__testmultiplegenomes.RAST.CDS.5796 or Paraburkholderia_fungorum_MAG_02__testmultiplegenomes.RAST.CDS.6943 or Paraburkholderia_fungorum_MAG_02__testmultiplegenomes.RAST.CDS.6953 or Paraburkholderia_fungorum_MAG_02__testmultiplegenomes.RAST.CDS.6949 or Paraburkholderia_fungorum_MAG_02__testmultiplegenomes.RAST.CDS.5037 or Paraburkholderia_fungorum_MAG_02__testmultiplegenomes.RAST.CDS.6362 or Paraburkholderia_fungorum_MAG_02__testmultiplegenomes.RAST.CDS.4393 or Paraburkholderia_fungorum_MAG_02__testmultiplegenomes.RAST.CDS.4779 or Paraburkholderia_fungorum_MAG_02__testmultiplegenomes.RAST.CDS.5447 or Paraburkholderia_fungorum_MAG_02__testmultiplegenomes.RAST.CDS.6138 or Paraburkholderia_fungorum_MAG_02__testmultiplegenomes.RAST.CDS.3387 or Paraburkholderia_fungorum_MAG_02__testmultiplegenomes.RAST.CDS.5966 or Paraburkholderia_fungorum_MAG_02__testmultiplegenomes.RAST.CDS.3970 or Paraburkholderia_fungorum_MAG_02__testmultiplegenomes.RAST.CDS.1480 or Paraburkholderia_fungorum_MAG_02__testmultiplegenomes.RAST.CDS.8204 or Paraburkholderia_fungorum_MAG_02__testmultiplegenomes.RAST.CDS.2180 or Paraburkholderia_fungorum_MAG_02__testmultiplegenomes.RAST.CDS.6183

2. Acetate Coenzyme A Ligase (ADP-Forming) (ACCOAL), EC 6.2.1.13
   ATP + CoA + Propionate -> ADP + phosphate + Propanoyl-CoA  (cytosol)
   Genes: Paraburkholderia_fungorum_MAG_02__testmultiplegenomes.RAST.CDS.1125

3. 2-Methylcitrate Synthase (MCITS), EC 2.3.3.5
   H2O + Oxaloacetate + Propanoyl-CoA -> 2-methylcitrate(3-) + CoA + H+  (cytosol)
   Genes: Paraburkholderia_fungorum_MAG_02__testmultiplegenomes.RAST.CDS.6787 or Paraburkholderia_fungorum_MAG_02__testmultiplegenomes.RAST.CDS.4111 or Paraburkholderia_fungorum_MAG_02__testmultiplegenomes.RAST.CDS.3772 or Paraburkholderia_fungorum_MAG_02__testmultiplegenomes.RAST.CDS.6786

4. 2-methylcitrate dehydratase (MCITD), EC 4.2.1.79
   2-methylcitrate(3-) -> (Z)-but-2-ene-1,2,3-tricarboxylate + H2O  (cytosol)
   Genes: Paraburkholderia_fungorum_MAG_02__testmultiplegenomes.RAST.CDS.3770

5. 2-Methylisocitrate Dehydratase (MICITDr), EC 4.2.1.99
   (Z)-but-2-ene-1,2,3-tricarboxylate + H2O <-> (2S,3R)-3-hydroxybutane-1,2,3-tricarboxylate  (cytosol)
   Genes: Paraburkholderia_fungorum_MAG_02__testmultiplegenomes.RAST.CDS.3769

6. Phosphate acetyltransferase (PTA2), EC 2.3.1.222, 2.3.1.8
   phosphate + Propanoyl-CoA -> CoA + Propanoyl phosphate  (cytosol)
   Genes: Paraburkholderia_fungorum_MAG_02__testmultiplegenomes.RAST.CDS.4798 or Paraburkholderia_fungorum_MAG_02__testmultiplegenomes.RAST.CDS.4770

7. Acetyl Coenzyme A Synthase (Propionate) (ACS2), EC 6.2.1.17
   ATP + CoA + Propionate -> AMP + Propanoyl-CoA + Diphosphate  (cytosol)
   Genes: Paraburkholderia_fungorum_MAG_02__testmultiplegenomes.RAST.CDS.1125

8. Methylmalonyl-CoA mutase (MMM2r)
   Succinyl-CoA <-> (R)-methylmalonyl-CoA(5-)  (cytosol)
   Genes: Paraburkholderia_fungorum_MAG_02__testmultiplegenomes.RAST.CDS.7154

Genes: Paraburkholderia_fungorum_MAG_02__testmultiplegenomes.RAST.CDS.5891, Paraburkholderia_fungorum_MAG_02__testmultiplegenomes.RAST.CDS.2070, Paraburkholderia_fungorum_MAG_02__testmultiplegenomes.RAST.CDS.5796, Paraburkholderia_fungorum_MAG_02__testmultiplegenomes.RAST.CDS.6943, Paraburkholderia_fungorum_MAG_02__testmultiplegenomes.RAST.CDS.6953, Paraburkholderia_fungorum_MAG_02__testmultiplegenomes.RAST.CDS.6949, Paraburkholderia_fungorum_MAG_02__testmultiplegenomes.RAST.CDS.5037, Paraburkholderia_fungorum_MAG_02__testmultiplegenomes.RAST.CDS.6362, Paraburkholderia_fungorum_MAG_02__testmultiplegenomes.RAST.CDS.4393, Paraburkholderia_fungorum_MAG_02__testmultiplegenomes.RAST.CDS.4779, Paraburkholderia_fungorum_MAG_02__testmultiplegenomes.RAST.CDS.5447, Paraburkholderia_fungorum_MAG_02__testmultiplegenomes.RAST.CDS.6138, Paraburkholderia_fungorum_MAG_02__testmultiplegenomes.RAST.CDS.3387, Paraburkholderia_fungorum_MAG_02__testmultiplegenomes.RAST.CDS.5966, Paraburkholderia_fungorum_MAG_02__testmultiplegenomes.RAST.CDS.3970, Paraburkholderia_fungorum_MAG_02__testmultiplegenomes.RAST.CDS.1480, Paraburkholderia_fungorum_MAG_02__testmultiplegenomes.RAST.CDS.8204, Paraburkholderia_fungorum_MAG_02__testmultiplegenomes.RAST.CDS.2180, Paraburkholderia_fungorum_MAG_02__testmultiplegenomes.RAST.CDS.6183, Paraburkholderia_fungorum_MAG_02__testmultiplegenomes.RAST.CDS.1125, Paraburkholderia_fungorum_MAG_02__testmultiplegenomes.RAST.CDS.3770, Paraburkholderia_fungorum_MAG_02__testmultiplegenomes.RAST.CDS.6787, Paraburkholderia_fungorum_MAG_02__testmultiplegenomes.RAST.CDS.4111, Paraburkholderia_fungorum_MAG_02__testmultiplegenomes.RAST.CDS.3772, Paraburkholderia_fungorum_MAG_02__testmultiplegenomes.RAST.CDS.6786, Paraburkholderia_fungorum_MAG_02__testmultiplegenomes.RAST.CDS.3769, Paraburkholderia_fungorum_MAG_02__testmultiplegenomes.RAST.CDS.7154, Paraburkholderia_fungorum_MAG_02__testmultiplegenomes.RAST.CDS.4798, Paraburkholderia_fungorum_MAG_02__testmultiplegenomes.RAST.CDS.4770